# Valine, leucine and isoleucine degradation - Poecilia reticulata (guppy)
KEGG pathway pret00280
Organism: Poecilia reticulata (guppy) (Eukaryotes > Animals > Fishes > other Teleostei)
Genes are placed on KEGG's reference pathway by orthology. The organism may not use every step.
Class: Metabolism > Amino acid metabolism

## Leucine degradation, leucine => acetoacetate + acetyl-CoA (module M00036, complete in this genome)
Step 1: L-Leucine <=> 4-Methyl-2-oxopentanoate. L-Leucine + 2-Oxoglutarate <=> 4-Methyl-2-oxopentanoate + L-Glutamate (R01090, EC 2.6.1.42). Catalysed by branched-chain amino acid aminotransferase: bcat1 (103459585), bcat2 (103468992).
Step 2: 4-Methyl-2-oxopentanoate + Enzyme N6-(lipoyl)lysine => [Dihydrolipoyllysine-residue (2-methylpropanoyl)transferase] S-(3-methylbutanoyl)dihydrolipoyllysine. 4-Methyl-2-oxopentanoate + Thiamin diphosphate <=> 3-Methyl-1-hydroxybutyl-ThPP + CO2 (R07601, EC 1.2.4.4). Catalysed by 2-oxoisovalerate dehydrogenase E1 component subunit alpha: bckdha (103475058); 2-oxoisovalerate dehydrogenase E1 component subunit beta: bckdhb (103478247). Then: 3-Methyl-1-hydroxybutyl-ThPP + Enzyme N6-(lipoyl)lysine <=> [Dihydrolipoyllysine-residue (2-methylpropanoyl)transferase] S-(3-methylbutanoyl)dihydrolipoyllysine + Thiamin diphosphate (R07602, EC 1.2.4.4). Catalysed by 2-oxoisovalerate dehydrogenase E1 component subunit alpha: bckdha; 2-oxoisovalerate dehydrogenase E1 component subunit beta: bckdhb.
Step 3: [Dihydrolipoyllysine-residue (2-methylpropanoyl)transferase] S-(3-methylbutanoyl)dihydrolipoyllysine => 3-Methylbutanoyl-CoA + Enzyme N6-(dihydrolipoyl)lysine. 3-Methylbutanoyl-CoA + Enzyme N6-(dihydrolipoyl)lysine <=> CoA + [Dihydrolipoyllysine-residue (2-methylpropanoyl)transferase] S-(3-methylbutanoyl)dihydrolipoyllysine (R04097, EC 2.3.1.168). Catalysed by 2-oxoisovalerate dehydrogenase E2 component (dihydrolipoyl transacylase): dbt (103463267).
Step 4: Enzyme N6-(dihydrolipoyl)lysine => Enzyme N6-(lipoyl)lysine. Enzyme N6-(dihydrolipoyl)lysine + NAD+ <=> Enzyme N6-(lipoyl)lysine + NADH + H+ (R07618, EC 1.8.1.4). Catalysed by dihydrolipoyl dehydrogenase: dld (103465642).
Step 5: From the product of step 3: 3-Methylbutanoyl-CoA => 3-Methylcrotonyl-CoA. 3-Methylbutanoyl-CoA + FAD <=> 3-Methylcrotonyl-CoA + FADH2 (R04095, EC 1.3.8.4, 1.3.8.7). Catalysed by acyl-CoA dehydrogenase: acadm (103479933); isovaleryl-CoA dehydrogenase: ivd (103458877).
Step 6: 3-Methylcrotonyl-CoA => 3-Methylglutaconyl-CoA. ATP + 3-Methylcrotonyl-CoA + HCO3- <=> ADP + Orthophosphate + 3-Methylglutaconyl-CoA (R04138, EC 6.4.1.4). Catalysed by 3-methylcrotonyl-CoA carboxylase alpha subunit: mccc1 (103463111); 3-methylcrotonyl-CoA carboxylase beta subunit: 103463128, mccc2 (103469965).
Step 7: 3-Methylglutaconyl-CoA <=> (S)-3-Hydroxy-3-methylglutaryl-CoA. (S)-3-Hydroxy-3-methylglutaryl-CoA <=> 3-Methylglutaconyl-CoA + H2O (R02085, EC 4.2.1.18). Catalysed by methylglutaconyl-CoA hydratase: auh (103473518).
Step 8: (S)-3-Hydroxy-3-methylglutaryl-CoA => Acetoacetate. (S)-3-Hydroxy-3-methylglutaryl-CoA <=> Acetyl-CoA + Acetoacetate (R01360, EC 4.1.3.4). Catalysed by hydroxymethylglutaryl-CoA lyase: hmgcl (103458625), hmgcll1 (103477005).

## Propanoyl-CoA metabolism, propanoyl-CoA => succinyl-CoA (module M00741, complete in this genome)
Step 1: Propanoyl-CoA => (S)-Methylmalonyl-CoA. ATP + Propanoyl-CoA + HCO3- <=> ADP + Orthophosphate + (S)-Methylmalonyl-CoA (R01859, EC 6.4.1.3). Catalysed by propionyl-CoA carboxylase alpha subunit: pcca (103476660); propionyl-CoA carboxylase beta subunit: pccb (103458424).
Step 2: (S)-Methylmalonyl-CoA <=> (R)-Methylmalonyl-CoA. (R)-Methylmalonyl-CoA <=> (S)-Methylmalonyl-CoA (R02765, EC 5.1.99.1). Catalysed by methylmalonyl-CoA/ethylmalonyl-CoA epimerase: mcee (103462390).
Step 3: (R)-Methylmalonyl-CoA <=> Succinyl-CoA (R00833, EC 5.4.99.2). Catalysed by methylmalonyl-CoA mutase: mmut (103461099).

## Further reactions
- 3-Methyl-2-oxobutanoic acid + Thiamin diphosphate => 2-Methyl-1-hydroxypropyl-ThPP. 3-Methyl-2-oxobutanoic acid + Thiamin diphosphate <=> 2-Methyl-1-hydroxypropyl-ThPP + CO2 (R07599, EC 1.2.4.4). Catalysed by 2-oxoisovalerate dehydrogenase E1 component subunit alpha: bckdha; 2-oxoisovalerate dehydrogenase E1 component subunit beta: bckdhb.
- 2-Methyl-1-hydroxypropyl-ThPP + Enzyme N6-(lipoyl)lysine <=> [Dihydrolipoyllysine-residue (2-methylpropanoyl)transferase] S-(2-methylpropanoyl)dihydrolipoyllysine + Thiamin diphosphate (R07600, EC 1.2.4.4). Catalysed by 2-oxoisovalerate dehydrogenase E1 component subunit alpha: bckdha; 2-oxoisovalerate dehydrogenase E1 component subunit beta: bckdhb.
- (S)-3-Methyl-2-oxopentanoic acid + Thiamin diphosphate => 2-Methyl-1-hydroxybutyl-ThPP. (S)-3-Methyl-2-oxopentanoic acid + Thiamin diphosphate <=> 2-Methyl-1-hydroxybutyl-ThPP + CO2 (R07603, EC 1.2.4.4). Catalysed by 2-oxoisovalerate dehydrogenase E1 component subunit alpha: bckdha; 2-oxoisovalerate dehydrogenase E1 component subunit beta: bckdhb.
- Enzyme N6-(lipoyl)lysine + 2-Methyl-1-hydroxybutyl-ThPP => [Dihydrolipoyllysine-residue (2-methylpropanoyl)transferase] S-(2-methylbutanoyl)dihydrolipoyllysine + Thiamin diphosphate. 2-Methyl-1-hydroxybutyl-ThPP + Enzyme N6-(lipoyl)lysine <=> [Dihydrolipoyllysine-residue (2-methylpropanoyl)transferase] S-(2-methylbutanoyl)dihydrolipoyllysine + Thiamin diphosphate (R07604, EC 1.2.4.4). Catalysed by 2-oxoisovalerate dehydrogenase E1 component subunit alpha: bckdha; 2-oxoisovalerate dehydrogenase E1 component subunit beta: bckdhb.
- [Dihydrolipoyllysine-residue (2-methylpropanoyl)transferase] S-(2-methylbutanoyl)dihydrolipoyllysine => (S)-2-Methylbutanoyl-CoA + Enzyme N6-(dihydrolipoyl)lysine. (S)-2-Methylbutanoyl-CoA + Enzyme N6-(dihydrolipoyl)lysine <=> CoA + [Dihydrolipoyllysine-residue (2-methylpropanoyl)transferase] S-(2-methylbutanoyl)dihydrolipoyllysine (R03174, EC 2.3.1.168). Catalysed by 2-oxoisovalerate dehydrogenase E2 component (dihydrolipoyl transacylase): dbt.
- (S)-2-Methylbutanoyl-CoA => 2-Methylbut-2-enoyl-CoA. (S)-2-Methylbutanoyl-CoA + Acceptor <=> 2-Methylbut-2-enoyl-CoA + Reduced acceptor (R03172, EC 1.3.8.1, 1.3.8.5, 1.3.8.7). Catalysed by butyryl-CoA dehydrogenase: acads (103473179); acyl-CoA dehydrogenase: acadm; short-chain 2-methylacyl-CoA dehydrogenase: acadsb (103481581).
- 2-Methylbut-2-enoyl-CoA => (2S,3S)-3-Hydroxy-2-methylbutanoyl-CoA. (2S,3S)-3-Hydroxy-2-methylbutanoyl-CoA <=> 2-Methylbut-2-enoyl-CoA + H2O (R04204, EC 4.2.1.17). Catalysed by enoyl-CoA hydratase: echs1 (103476967); enoyl-CoA hydratase / 3-hydroxyacyl-CoA dehydrogenase / 3,2-trans-enoyl-CoA isomerase: ehhadh (103461662); enoyl-CoA hydratase / long-chain 3-hydroxyacyl-CoA dehydrogenase: hadhab (103458382).
- (2S,3S)-3-Hydroxy-2-methylbutanoyl-CoA <=> 2-Methylacetoacetyl-CoA. (2S,3S)-3-Hydroxy-2-methylbutanoyl-CoA + NAD+ <=> 2-Methylacetoacetyl-CoA + NADH + H+ (R04203, EC 1.1.1.178, 1.1.1.35). Catalysed by 3-hydroxyacyl-CoA dehydrogenase: hadh (103472731); enoyl-CoA hydratase / 3-hydroxyacyl-CoA dehydrogenase / 3,2-trans-enoyl-CoA isomerase: ehhadh; 3-hydroxyacyl-CoA dehydrogenase / 3-hydroxy-2-methylbutyryl-CoA dehydrogenase: hsd17b10 (103467892).
- 2-Methylacetoacetyl-CoA => Propanoyl-CoA + Acetyl-CoA. Propanoyl-CoA + Acetyl-CoA <=> CoA + 2-Methylacetoacetyl-CoA (R00927, EC 2.3.1.16). Catalysed by acetyl-CoA acyltransferase 2: acaa2 (103470032); acetyl-CoA acyltransferase: hadhb (103457287); acetyl-CoA acyltransferase 1: acaa1 (103473178).
- Acetyl-CoA <=> Acetoacetyl-CoA. 2 Acetyl-CoA <=> CoA + Acetoacetyl-CoA (R00238, EC 2.3.1.16, 2.3.1.9). Catalysed by acetyl-CoA C-acetyltransferase: acat2 (103457476), acat1 (103476141); acetyl-CoA acyltransferase 2: acaa2; acetyl-CoA acyltransferase: hadhb; acetyl-CoA acyltransferase 1: acaa1.
- Acetyl-CoA + Acetoacetyl-CoA => (S)-3-Hydroxy-3-methylglutaryl-CoA. (S)-3-Hydroxy-3-methylglutaryl-CoA + CoA <=> Acetyl-CoA + H2O + Acetoacetyl-CoA (R01978, EC 2.3.3.10). Catalysed by hydroxymethylglutaryl-CoA synthase: hmgcs1 (103473119).
- [Dihydrolipoyllysine-residue (2-methylpropanoyl)transferase] S-(2-methylpropanoyl)dihydrolipoyllysine => 2-Methylpropanoyl-CoA + Enzyme N6-(dihydrolipoyl)lysine. 2-Methylpropanoyl-CoA + Enzyme N6-(dihydrolipoyl)lysine <=> CoA + [Dihydrolipoyllysine-residue (2-methylpropanoyl)transferase] S-(2-methylpropanoyl)dihydrolipoyllysine (R02662, EC 2.3.1.168). Catalysed by 2-oxoisovalerate dehydrogenase E2 component (dihydrolipoyl transacylase): dbt.
- 2-Methylpropanoyl-CoA => 2-Methylprop-2-enoyl-CoA. 2-Methylpropanoyl-CoA + Acceptor <=> 2-Methylprop-2-enoyl-CoA + Reduced acceptor (R02661, EC 1.3.8.1, 1.3.8.5, 1.3.8.7, 1.3.99.-). Catalysed by butyryl-CoA dehydrogenase: acads; acyl-CoA dehydrogenase: acadm; short-chain 2-methylacyl-CoA dehydrogenase: acadsb; isobutyryl-CoA dehydrogenase: acad8 (103474207).
- 2-Methylprop-2-enoyl-CoA => (S)-3-Hydroxyisobutyryl-CoA. 2-Methylprop-2-enoyl-CoA + H2O <=> (S)-3-Hydroxyisobutyryl-CoA (R04224, EC 4.2.1.17). Catalysed by enoyl-CoA hydratase: echs1; enoyl-CoA hydratase / 3-hydroxyacyl-CoA dehydrogenase / 3,2-trans-enoyl-CoA isomerase: ehhadh; enoyl-CoA hydratase / long-chain 3-hydroxyacyl-CoA dehydrogenase: hadhab.
- (S)-3-Hydroxyisobutyryl-CoA => (S)-3-Hydroxyisobutyrate. (S)-3-Hydroxyisobutyryl-CoA + H2O <=> CoA + (S)-3-Hydroxyisobutyrate (R05064, EC 3.1.2.4). Catalysed by 3-hydroxyisobutyryl-CoA hydrolase: hibch (103461918).
- (S)-3-Hydroxyisobutyrate <=> (S)-Methylmalonate semialdehyde. (S)-3-Hydroxyisobutyrate + NAD+ <=> (S)-Methylmalonate semialdehyde + NADH + H+ (R05066, EC 1.1.1.31). Catalysed by 3-hydroxyisobutyrate dehydrogenase: hibadha (103472186), hibadhb (103478572).
- (S)-Methylmalonate semialdehyde => Methylmalonate. (S)-Methylmalonate semialdehyde + NAD+ + H2O <=> Methylmalonate + NADH + H+ (R03869, EC 1.2.1.3). Catalysed by aldehyde dehydrogenase (NAD+): aldh16a1 (103468307), 103474340, aldh3a2b (103475651), aldh2 (103478788); aldehyde dehydrogenase family 9 member A1: aldh9a1a.1 (103463999), aldh9a1b (103479006); aldehyde dehydrogenase family 7 member A1: aldh7a1 (103464136).
- Methylmalonate => (R)-Methylmalonyl-CoA. Methylmalonate + CoA + ATP <=> (R)-Methylmalonyl-CoA + AMP + Diphosphate (R03383, EC 6.2.1.-). Catalysed by malonyl-CoA/methylmalonyl-CoA synthetase: acsf3 (103462378).
- (S)-Methylmalonate semialdehyde => Methylmalonate. Methylmalonate + Hydrogen peroxide <=> (S)-Methylmalonate semialdehyde + Oxygen + H2O (R03871, EC 1.2.3.1). Catalysed by aldehyde oxidase: aox6 (103457351).
- 3-Methylcrotonyl-CoA <=> 3-Hydroxyisovaleryl-CoA. 3-Hydroxyisovaleryl-CoA <=> 3-Methylcrotonyl-CoA + H2O (R04137, EC 4.2.1.17). Catalysed by enoyl-CoA hydratase: echs1; enoyl-CoA hydratase / 3-hydroxyacyl-CoA dehydrogenase / 3,2-trans-enoyl-CoA isomerase: ehhadh; enoyl-CoA hydratase / long-chain 3-hydroxyacyl-CoA dehydrogenase: hadhab.
- Acetoacetate <=> Acetoacetyl-CoA. Succinyl-CoA + Acetoacetate <=> Succinate + Acetoacetyl-CoA (R00410, EC 2.8.3.5). Catalysed by 3-oxoacid CoA-transferase: oxct1a (103470144).
- Acetoacetate => Acetoacetyl-CoA. ATP + Acetoacetate + CoA <=> AMP + Diphosphate + Acetoacetyl-CoA (R01357, EC 6.2.1.16). Catalysed by acetoacetyl-CoA synthetase: aacs (103469949).
- L-Valine <=> 3-Methyl-2-oxobutanoic acid. L-Valine + 2-Oxoglutarate <=> 3-Methyl-2-oxobutanoic acid + L-Glutamate (R01214, EC 2.6.1.42). Catalysed by branched-chain amino acid aminotransferase: bcat1, bcat2.
- (R)-3-Amino-2-methylpropanoate <=> 2-Methyl-3-oxopropanoate. (R)-3-Amino-2-methylpropanoate + Pyruvate <=> 2-Methyl-3-oxopropanoate + L-Alanine (R02050, EC 2.6.1.40). Catalysed by alanine-glyoxylate transaminase / (R)-3-amino-2-methylpropionate-pyruvate transaminase: agxt2 (103473873).
- 2-Methyl-3-oxopropanoate => Propanoyl-CoA. 2-Methyl-3-oxopropanoate + CoA + NAD+ <=> Propanoyl-CoA + CO2 + NADH + H+ (R00922, EC 1.2.1.27). Catalysed by malonate-semialdehyde dehydrogenase (acetylating) / methylmalonate-semialdehyde dehydrogenase: 103457893, aldh6a1 (103459026).
- L-Isoleucine => (S)-3-Methyl-2-oxopentanoic acid. L-Isoleucine + H2O + Oxygen <=> (S)-3-Methyl-2-oxopentanoic acid + Ammonia + Hydrogen peroxide (R02197, EC 1.4.3.2). Catalysed by L-amino-acid oxidase: 103461196, il4i1 (103474367), 103480925, 103480937, 103480938.
- L-Isoleucine <=> (S)-3-Methyl-2-oxopentanoic acid. L-Isoleucine + 2-Oxoglutarate <=> (S)-3-Methyl-2-oxopentanoic acid + L-Glutamate (R02199, EC 2.6.1.42). Catalysed by branched-chain amino acid aminotransferase: bcat1, bcat2.
- L-3-Aminoisobutanoate <=> (S)-Methylmalonate semialdehyde. L-3-Aminoisobutanoate + 2-Oxoglutarate <=> (S)-Methylmalonate semialdehyde + L-Glutamate (R04188, EC 2.6.1.22). Catalysed by 4-aminobutyrate aminotransferase / (S)-3-amino-2-methylpropionate transaminase: abat (103468177).

## Modules complete in this genome
- Leucine degradation, leucine => acetoacetate + acetyl-CoA (M00036)
- Propanoyl-CoA metabolism, propanoyl-CoA => succinyl-CoA (M00741)
